Metabolic network rhea_ASPFU of Aspergillus fumigatus (strain ATCC MYA-4609 / CBS 101355 / FGSC A1100 / Af293) (Neosartorya fumigata): one group of reactions.

- chitin synthase: [(1->4)-N-acetyl-beta-D-glucosaminyl](n) + UDP-N-acetyl-alpha-D-glucosamine <=> [(1->4)-N-acetyl-beta-D-glucosaminyl](n+1) + UDP [generic compartment 1]. Genes: chsE or chsC or chsD or chsG
- N-acetylglucosaminyldiphosphodolichol N-acetylglucosaminyltransferase: UDP + an N,N'-diacetylchitobiosyl-diphospho-di-trans,poly-cis-dolichol <=> UDP-N-acetyl-alpha-D-glucosamine + an N-acetyl-alpha-D-glucosaminyl-diphospho-di-trans,poly-cis-dolichol [generic compartment 1]. Genes: alg13
- dolichyl-P-Man:Man5GlcNAc2-PP-dolichol alpha-1,3-mannosyltransferase: a di-trans,poly-cis-dolichyl phosphate + an alpha-D-Man-(1->2)-alpha-D-Man-(1->2)-alpha-D-Man-(1->3)-[alpha-D-Man-(1->3)-alpha-D-Man-(1->6)]-beta-D-Man-(1->4)-beta-D-GlcNAc-(1->4)-alpha-D-GlcNAc-diphospho-di-trans,poly-cis-dolichol <=> a di-trans,poly-cis-dolichyl beta-D-mannosyl phosphate + an alpha-D-Man-(1->2)-alpha-D-Man-(1->2)-alpha-D-Man-(1->3)-[alpha-D-Man-(1->6)]-beta-D-Man-(1->4)-beta-D-GlcNAc-(1->4)-alpha-D-GlcNAc-diphospho-di-trans,poly-cis-dolichol [generic compartment 1]. Genes: alg3
- dolichyl-P-Glc:Glc2Man9GlcNAc2-PP-dolichol alpha-1,2-glucosyltransferase: a di-trans,poly-cis-dolichyl phosphate + a alpha-D-Glc-(1->2)-alpha-D-Glc-(1->3)-alpha-D-Glc-(1->3)-alpha-D-Man-(1->2)-alpha-D-Man-(1->2)-alpha-D-Man-(1->3)-[alpha-D-Man-(1->2)-alpha-D-Man-(1->3)-[alpha-D-Man-(1->2)-alpha-D-Man-(1->6)]-alpha-D-Man-(1->6)]-beta-D-Man-(1->4)-beta-D-GlcNAc-(1->4)-alpha-D-GlcNAc-diphospho-di-trans,poly-cis-dolichol <=> a di-trans,poly-cis-dolichyl beta-D-glucosyl phosphate + an alpha-D-Glc-(1->3)-alpha-D-Glc-(1->3)-alpha-D-Man-(1->2)-alpha-D-Man-(1->2)-alpha-D-Man-(1->3)-[alpha-D-Man-(1->2)-alpha-D-Man-(1->3)-[alpha-D-Man-(1->2)-alpha-D-Man-(1->6)]-alpha-D-Man-(1->6)]-beta-D-Man-(1->4)-beta-D-GlcNAc-(1->4)-alpha-D-GlcNAc-diphospho-di-trans,poly-cis-dolichol [generic compartment 1]. Genes: alg10
- cysteine-dependent adenosine diphosphate thiazole synthase: [ADP-thiazole synthase]-L-cysteine + NAD(+) + glycine <=> [ADP-thiazole synthase]-dehydroalanine + nicotinamide + ADP-5-ethyl-4-methylthiazole-2-carboxylate + 3 H2O [generic compartment 1]. Genes: thiA
- S-methyl-5'-thioadenosine phosphorylase: S-methyl-5'-thioadenosine + phosphate <=> 5-(methylsulfanyl)-alpha-D-ribose 1-phosphate + adenine [generic compartment 1]. Genes: AFUA_6G08720
- sterol 3beta-glucosyltransferase: UDP + ergosteryl 3-beta-D-glucoside + H(+) <=> UDP-alpha-D-glucose + ergosterol [generic compartment 1]. Genes: atg26
- sterol 3beta-glucosyltransferase: UDP + a sterol 3-beta-D-glucoside <=> UDP-alpha-D-glucose + a sterol [generic compartment 1]. Genes: atg26
- alpha,alpha-trehalose-phosphate synthase (UDP-forming): UDP + alpha,alpha-trehalose 6-phosphate + H(+) <=> D-glucose 6-phosphate + UDP-alpha-D-glucose [generic compartment 1]. Genes: tpsA or tpsB

Group: Transferases: glycosyltransferases (EC 2.4)
